Pathway: Ribosome - Dietzia kunjamensis
KEGG pathway dkn03010
Organism: Dietzia kunjamensis (Prokaryotes > Bacteria > Actinomycetota > Dietzia)
Genes are placed on KEGG's reference pathway by orthology. The organism may not use every step.
Class: Genetic Information Processing > Translation

Genes:
* NHB83_03630: 16S ribosomal RNA [K01977]
* NHB83_03650: 16S ribosomal RNA [K01977]
* NHB83_06870: 16S ribosomal RNA [K01977]
* NHB83_03635: 23S ribosomal RNA [K01980]
* NHB83_03655: 23S ribosomal RNA [K01980]
* NHB83_06875: 23S ribosomal RNA [K01980]
* rrf (NHB83_03640): 5S ribosomal RNA [K01985]
* rrf (NHB83_03660): 5S ribosomal RNA [K01985]
* rrf (NHB83_06880): 5S ribosomal RNA [K01985]
* rpsA (NHB83_06705): 30S ribosomal protein S1 [K02945]
* rpsB (NHB83_08690): 30S ribosomal protein S2 [K02967]
* rpsC (NHB83_11850): 30S ribosomal protein S3 [K02982]
* rpsD (NHB83_11745): 30S ribosomal protein S4 [K02986]
* rpsE (NHB83_11795): 30S ribosomal protein S5 [K02988]
* rpsF (NHB83_16875): 30S ribosomal protein S6 [K02990]
* rpsG (NHB83_11905): 30S ribosomal protein S7 [K02992]
* rpsH (NHB83_11810): 30S ribosomal protein S8 [K02994]
* rpsI (NHB83_03870): 30S ribosomal protein S9 [K02996]
* rpsJ (NHB83_11885): 30S ribosomal protein S10 [K02946]
* rpsK (NHB83_11750): 30S ribosomal protein S11 [K02948]
* rpsL (NHB83_11910): 30S ribosomal protein S12 [K02950]
* rpsM (NHB83_11755): 30S ribosomal protein S13 [K02952]
* rpsN (NHB83_11280): 30S ribosomal protein S14 [K02954]
* rpsO (NHB83_08510): 30S ribosomal protein S15 [K02956]
* rpsP (NHB83_08755): 30S ribosomal protein S16 [K02959]
* rpsQ (NHB83_11835): 30S ribosomal protein S17 [K02961]
* rpsR (NHB83_11285): 30S ribosomal protein S18 [K02963]
* rpsS (NHB83_11860): 30S ribosomal protein S19 [K02965]
* rpsT (NHB83_05435): 30S ribosomal protein S20 [K02968]
* rplA (NHB83_12245): 50S ribosomal protein L1 [K02863]
* rplB (NHB83_11865): 50S ribosomal protein L2 [K02886]
* rplC (NHB83_11880): 50S ribosomal protein L3 [K02906]
* rplD (NHB83_11875): 50S ribosomal protein L4 [K02926]
* rplE (NHB83_11815): 50S ribosomal protein L5 [K02931]
* rplF (NHB83_11805): 50S ribosomal protein L6 [K02933]
* rplI (NHB83_16865): 50S ribosomal protein L9 [K02939]
* rplJ (NHB83_12215): 50S ribosomal protein L10 [K02864]
* rplK (NHB83_12250): 50S ribosomal protein L11 [K02867]
* rplL (NHB83_12210): 50S ribosomal protein L7/L12 [K02935]
* rplM (NHB83_03865): 50S ribosomal protein L13 [K02871]
* rplN (NHB83_11825): 50S ribosomal protein L14 [K02874]
* rplO (NHB83_11785): 50S ribosomal protein L15 [K02876]
* rplP (NHB83_11845): 50S ribosomal protein L16 [K02878]
* rplQ (NHB83_11735): 50S ribosomal protein L17 [K02879]
* rplR (NHB83_11800): 50S ribosomal protein L18 [K02881]
* rplS (NHB83_08735): 50S ribosomal protein L19 [K02884]
* rplT (NHB83_06780): 50S ribosomal protein L20 [K02887]
* rplU (NHB83_05260): 50S ribosomal protein L21 [K02888]
* rplV (NHB83_11855): 50S ribosomal protein L22 [K02890]
* rplW (NHB83_11870): 50S ribosomal protein L23 [K02892]
* rplX (NHB83_11820): 50S ribosomal protein L24 [K02895]
* NHB83_11030: 50S ribosomal protein L25/general stress protein Ctc [K02897]
* rpmA (NHB83_05265): 50S ribosomal protein L27 [K02899]
* rpmB (NHB83_11270): 50S ribosomal protein L28 [K02902]
* rpmC (NHB83_11840): 50S ribosomal protein L29 [K02904]
* rpmD (NHB83_11790): 50S ribosomal protein L30 [K02907]
* NHB83_11265: type
* rpmF (NHB83_11260): 50S ribosomal protein L32 [K02911]
* rpmG (NHB83_11275): 50S ribosomal protein L33 [K02913]
* rpmH (NHB83_17415): 50S ribosomal protein L34 [K02914]
* rpmI (NHB83_06775): 50S ribosomal protein L35 [K02916]
* ykgO (NHB83_04730): type [K02919]
